Regulon: Zpz_sc00036.1.g00250.1.am.mk targets (part 3 of 16)
Species: Zoysia pacifica
Database: PlantRegMap

Genes with the motif in their promoter, continued:
Zpz_sc00114.1.g00170.1.sm.mkhc, Zpz_sc00115.1.g00050.1.sm.mk, Zpz_sc00115.1.g00070.1.sm.mk, Zpz_sc00115.1.g00180.1.am.mk, Zpz_sc00115.1.g00190.1.am.mk, Zpz_sc00115.1.g00230.1.am.mk, Zpz_sc00115.1.g00240.1.sm.mkhc, Zpz_sc00115.1.g00330.1.sm.mkhc, Zpz_sc00115.1.g00400.1.sm.mkhc, Zpz_sc00115.1.g00410.1.sm.mk, Zpz_sc00115.1.g00500.1.am.mk, Zpz_sc00115.1.g00540.1.am.mkhc, Zpz_sc00115.1.g00620.1.sm.mkhc, Zpz_sc00116.1.g00010.1.sm.mkhc, Zpz_sc00116.1.g00080.1.sm.mkhc, Zpz_sc00116.1.g00210.1.sm.mk, Zpz_sc00116.1.g00240.1.am.mk, Zpz_sc00117.1.g00060.1.am.mk, Zpz_sc00117.1.g00110.1.sm.mkhc, Zpz_sc00117.1.g00150.1.am.mk, Zpz_sc00117.1.g00170.1.am.mk, Zpz_sc00117.1.g00180.1.am.mk, Zpz_sc00117.1.g00190.1.am.mk, Zpz_sc00117.1.g00460.1.am.mk, Zpz_sc00117.1.g00610.1.sm.mk,
Zpz_sc00118.1.g00060.1.am.mk, Zpz_sc00118.1.g00190.1.sm.mk, Zpz_sc00119.1.g00030.1.am.mk, Zpz_sc00119.1.g00050.1.am.mk, Zpz_sc00119.1.g00060.1.am.mk, Zpz_sc00119.1.g00070.1.sm.mkhc, Zpz_sc00119.1.g00160.1.am.mk, Zpz_sc00119.1.g00180.1.am.mk, Zpz_sc00119.1.g00250.1.sm.mkhc, Zpz_sc00119.1.g00260.1.sm.mk, Zpz_sc00119.1.g00300.1.sm.mkhc, Zpz_sc00119.1.g00310.1.sm.mkhc, Zpz_sc00119.1.g00520.1.sm.mk, Zpz_sc00119.1.g00540.1.sm.mk, Zpz_sc00120.1.g00020.1.am.mk, Zpz_sc00120.1.g00030.1.am.mk, Zpz_sc00120.1.g00090.1.am.mkhc, Zpz_sc00120.1.g00130.1.sm.mkhc, Zpz_sc00120.1.g00230.1.sm.mkhc, Zpz_sc00120.1.g00300.1.am.mk, Zpz_sc00120.1.g00370.1.am.mk, Zpz_sc00120.1.g00390.1.sm.mkhc, Zpz_sc00120.1.g00560.1.sm.mkhc, Zpz_sc00120.1.g00610.1.sm.mkhc, Zpz_sc00120.1.g00680.1.sm.mkhc,
Zpz_sc00120.1.g00750.1.am.mk, Zpz_sc00120.1.g00790.1.sm.mk, Zpz_sc00120.1.g00850.1.sm.mkhc, Zpz_sc00121.1.g00020.1.sm.mkhc, Zpz_sc00121.1.g00050.1.sm.mk, Zpz_sc00121.1.g00090.1.am.mk, Zpz_sc00121.1.g00220.1.sm.mkhc, Zpz_sc00121.1.g00240.1.sm.mk, Zpz_sc00121.1.g00250.1.sm.mkhc, Zpz_sc00121.1.g00260.1.sm.mk, Zpz_sc00121.1.g00270.1.am.mk, Zpz_sc00121.1.g00280.1.am.mk, Zpz_sc00121.1.g00300.1.es.mkhc, Zpz_sc00121.1.g00330.1.am.mk, Zpz_sc00121.1.g00340.1.sm.mk, Zpz_sc00121.1.g00380.1.sm.mkhc, Zpz_sc00121.1.g00400.1.sm.mkhc, Zpz_sc00121.1.g00410.1.sm.mkhc, Zpz_sc00121.1.g00430.1.sm.mkhc, Zpz_sc00121.1.g00480.1.am.mk, Zpz_sc00121.1.g00530.1.am.mkhc, Zpz_sc00121.1.g00560.1.sm.mkhc, Zpz_sc00121.1.g00590.1.sm.mkhc, Zpz_sc00121.1.g00630.1.am.mkhc, Zpz_sc00121.1.g00680.1.sm.mkhc,
Zpz_sc00122.1.g00110.1.sm.mkhc, Zpz_sc00122.1.g00200.1.sm.mkhc, Zpz_sc00123.1.g00080.1.am.mk, Zpz_sc00123.1.g00120.1.am.mk, Zpz_sc00123.1.g00170.1.am.mkhc, Zpz_sc00123.1.g00310.1.am.mk, Zpz_sc00123.1.g00340.1.sm.mk, Zpz_sc00123.1.g00350.1.am.mk, Zpz_sc00124.1.g00020.1.sm.mkhc, Zpz_sc00124.1.g00070.1.am.mk, Zpz_sc00124.1.g00110.1.am.mk, Zpz_sc00124.1.g00120.1.am.mk, Zpz_sc00124.1.g00130.1.am.mk, Zpz_sc00124.1.g00140.1.sm.mkhc, Zpz_sc00124.1.g00160.1.sm.mkhc, Zpz_sc00124.1.g00170.1.sm.mk, Zpz_sc00124.1.g00180.1.sm.mk, Zpz_sc00124.1.g00240.1.es.mkhc, Zpz_sc00124.1.g00260.1.am.mk, Zpz_sc00124.1.g00270.1.sm.mkhc, Zpz_sc00124.1.g00290.1.sm.mkhc, Zpz_sc00124.1.g00300.1.am.mk, Zpz_sc00124.1.g00310.1.am.mk, Zpz_sc00124.1.g00340.1.am.mk, Zpz_sc00124.1.g00360.1.sm.mkhc,
Zpz_sc00124.1.g00390.1.sm.mk, Zpz_sc00124.1.g00500.1.sm.mk, Zpz_sc00124.1.g00510.1.am.mk, Zpz_sc00124.1.g00520.1.am.mkhc, Zpz_sc00124.1.g00600.1.sm.mk, Zpz_sc00124.1.g00620.1.am.mkhc, Zpz_sc00124.1.g00670.1.sm.mkhc, Zpz_sc00124.1.g00750.1.am.mkhc, Zpz_sc00125.1.g00040.1.am.mk, Zpz_sc00125.1.g00210.1.am.mk, Zpz_sc00125.1.g00230.1.sm.mkhc, Zpz_sc00125.1.g00340.1.sm.mkhc, Zpz_sc00125.1.g00360.1.sm.mk, Zpz_sc00125.1.g00370.1.sm.mk, Zpz_sc00126.1.g00100.1.am.mk, Zpz_sc00126.1.g00120.1.sm.mk, Zpz_sc00126.1.g00150.1.am.mk, Zpz_sc00126.1.g00180.1.am.mk, Zpz_sc00126.1.g00200.1.am.mk, Zpz_sc00127.1.g00050.1.sm.mkhc, Zpz_sc00127.1.g00120.1.sm.mk, Zpz_sc00127.1.g00190.1.sm.mk, Zpz_sc00127.1.g00240.1.sm.mk, Zpz_sc00127.1.g00290.1.sm.mkhc, Zpz_sc00127.1.g00300.1.sm.mk,
Zpz_sc00127.1.g00320.1.sm.mkhc, Zpz_sc00127.1.g00330.1.sm.mk, Zpz_sc00127.1.g00390.1.sm.mkhc, Zpz_sc00127.1.g00400.1.sm.mk, Zpz_sc00127.1.g00430.1.sm.mk, Zpz_sc00127.1.g00480.1.sm.mkhc, Zpz_sc00127.1.g00490.1.sm.mk, Zpz_sc00127.1.g00530.1.sm.mkhc, Zpz_sc00127.1.g00540.1.am.mk, Zpz_sc00127.1.g00570.1.sm.mkhc, Zpz_sc00127.1.g00600.1.sm.mk, Zpz_sc00127.1.g00610.1.sm.mkhc, Zpz_sc00127.1.g00620.1.sm.mkhc, Zpz_sc00128.1.g00080.1.am.mk, Zpz_sc00128.1.g00100.1.sm.mkhc, Zpz_sc00130.1.g00050.1.am.mk, Zpz_sc00130.1.g00070.1.am.mk, Zpz_sc00130.1.g00140.1.sm.mk, Zpz_sc00130.1.g00150.1.am.mk, Zpz_sc00130.1.g00180.1.sm.mkhc, Zpz_sc00130.1.g00220.1.am.mk, Zpz_sc00130.1.g00240.1.am.mk, Zpz_sc00130.1.g00250.1.sm.mkhc, Zpz_sc00130.1.g00270.1.sm.mkhc, Zpz_sc00130.1.g00280.1.sm.mk,
Zpz_sc00130.1.g00290.1.sm.mk, Zpz_sc00130.1.g00380.1.sm.mkhc, Zpz_sc00130.1.g00500.1.sm.mk, Zpz_sc00130.1.g00600.1.sm.mkhc, Zpz_sc00130.1.g00630.1.am.mk, Zpz_sc00131.1.g00130.1.am.mk, Zpz_sc00131.1.g00190.1.am.mk, Zpz_sc00132.1.g00140.1.am.mk, Zpz_sc00132.1.g00310.1.am.mk, Zpz_sc00132.1.g00340.1.sm.mkhc, Zpz_sc00132.1.g00380.1.es.mkhc, Zpz_sc00132.1.g00590.1.am.mk, Zpz_sc00132.1.g00630.1.am.mk, Zpz_sc00133.1.g00010.1.am.mk, Zpz_sc00133.1.g00020.1.am.mk, Zpz_sc00134.1.g00030.1.sm.mk, Zpz_sc00134.1.g00120.1.sm.mkhc, Zpz_sc00134.1.g00260.1.es.mkhc, Zpz_sc00134.1.g00310.1.sm.mkhc, Zpz_sc00134.1.g00330.1.am.mkhc, Zpz_sc00134.1.g00340.1.am.mk, Zpz_sc00134.1.g00410.1.sm.mk, Zpz_sc00134.1.g00510.1.sm.mk, Zpz_sc00134.1.g00520.1.sm.mkhc, Zpz_sc00134.1.g00550.1.sm.mkhc,
Zpz_sc00134.1.g00580.1.sm.mk, Zpz_sc00134.1.g00600.1.sm.mk, Zpz_sc00134.1.g00610.1.sm.mkhc, Zpz_sc00134.1.g00650.1.sm.mkhc, Zpz_sc00134.1.g00660.1.am.mk, Zpz_sc00134.1.g00690.1.sm.mkhc, Zpz_sc00134.1.g00730.1.sm.mkhc, Zpz_sc00135.1.g00130.1.sm.mkhc, Zpz_sc00135.1.g00140.1.sm.mkhc, Zpz_sc00135.1.g00150.1.sm.mkhc, Zpz_sc00135.1.g00170.1.am.mk, Zpz_sc00135.1.g00200.1.am.mk, Zpz_sc00135.1.g00210.1.am.mk, Zpz_sc00135.1.g00230.1.sm.mk, Zpz_sc00135.1.g00370.1.am.mk, Zpz_sc00136.1.g00080.1.am.mk, Zpz_sc00136.1.g00120.1.es.mkhc, Zpz_sc00136.1.g00150.1.am.mk, Zpz_sc00137.1.g00050.1.sm.mk, Zpz_sc00137.1.g00070.1.sm.mk, Zpz_sc00137.1.g00120.1.sm.mk, Zpz_sc00137.1.g00290.1.sm.mkhc, Zpz_sc00137.1.g00310.1.sm.mk, Zpz_sc00137.1.g00350.1.am.mk, Zpz_sc00137.1.g00370.1.am.mk,
Zpz_sc00137.1.g00380.1.sm.mk, Zpz_sc00137.1.g00400.1.sm.mkhc, Zpz_sc00138.1.g00010.1.am.mk, Zpz_sc00138.1.g00020.1.am.mk, Zpz_sc00138.1.g00090.1.sm.mk, Zpz_sc00138.1.g00150.1.sm.mkhc, Zpz_sc00138.1.g00230.1.sm.mkhc, Zpz_sc00139.1.g00180.1.am.mk, Zpz_sc00139.1.g00190.1.sm.mk, Zpz_sc00139.1.g00200.1.am.mk, Zpz_sc00140.1.g00020.1.am.mk, Zpz_sc00140.1.g00090.1.am.mk, Zpz_sc00140.1.g00140.1.sm.mkhc, Zpz_sc00140.1.g00190.1.sm.mk, Zpz_sc00140.1.g00220.1.sm.mkhc, Zpz_sc00140.1.g00380.1.am.mkhc, Zpz_sc00140.1.g00410.1.sm.mkhc, Zpz_sc00140.1.g00440.1.sm.mkhc, Zpz_sc00140.1.g00490.1.am.mkhc, Zpz_sc00140.1.g00500.1.am.mk, Zpz_sc00140.1.g00560.1.am.mkhc, Zpz_sc00140.1.g00630.1.am.mkhc, Zpz_sc00141.1.g00050.1.am.mk, Zpz_sc00141.1.g00080.1.sm.mkhc, Zpz_sc00141.1.g00090.1.sm.mk,
Zpz_sc00141.1.g00100.1.sm.mkhc, Zpz_sc00141.1.g00110.1.sm.mk, Zpz_sc00141.1.g00120.1.am.mk, Zpz_sc00141.1.g00210.1.sm.mk, Zpz_sc00141.1.g00340.1.sm.mk, Zpz_sc00141.1.g00430.1.am.mk, Zpz_sc00141.1.g00440.1.am.mk, Zpz_sc00141.1.g00450.1.am.mk, Zpz_sc00141.1.g00480.1.am.mk, Zpz_sc00141.1.g00490.1.am.mk, Zpz_sc00142.1.g00030.1.am.mk, Zpz_sc00142.1.g00060.1.sm.mkhc, Zpz_sc00142.1.g00260.1.am.mk, Zpz_sc00142.1.g00270.1.am.mk, Zpz_sc00142.1.g00280.1.sm.mkhc, Zpz_sc00142.1.g00330.1.am.mk, Zpz_sc00142.1.g00350.1.am.mk, Zpz_sc00142.1.g00480.1.am.mk, Zpz_sc00142.1.g00490.1.am.mkhc, Zpz_sc00142.1.g00530.1.sm.mk, Zpz_sc00142.1.g00550.1.sm.mkhc, Zpz_sc00142.1.g00610.1.am.mk, Zpz_sc00142.1.g00700.1.sm.mk, Zpz_sc00142.1.g00710.1.sm.mk, Zpz_sc00142.1.g00720.1.am.mk,
Zpz_sc00143.1.g00020.1.sm.mk, Zpz_sc00143.1.g00040.1.am.mk, Zpz_sc00143.1.g00120.1.sm.mkhc, Zpz_sc00143.1.g00140.1.sm.mkhc, Zpz_sc00143.1.g00160.1.sm.mk, Zpz_sc00143.1.g00190.1.sm.mk, Zpz_sc00143.1.g00200.1.sm.mkhc, Zpz_sc00143.1.g00220.1.sm.mk, Zpz_sc00143.1.g00230.1.sm.mk, Zpz_sc00143.1.g00250.1.sm.mkhc, Zpz_sc00143.1.g00260.1.sm.mkhc, Zpz_sc00143.1.g00280.1.am.mkhc, Zpz_sc00143.1.g00330.1.am.mk, Zpz_sc00143.1.g00350.1.am.mkhc, Zpz_sc00143.1.g00420.1.am.mk, Zpz_sc00143.1.g00540.1.sm.mkhc, Zpz_sc00143.1.g00550.1.sm.mk, Zpz_sc00143.1.g00560.1.sm.mk, Zpz_sc00144.1.g00010.1.am.mk, Zpz_sc00144.1.g00160.1.sm.mkhc, Zpz_sc00144.1.g00250.1.sm.mkhc, Zpz_sc00144.1.g00260.1.sm.mkhc, Zpz_sc00145.1.g00010.1.am.mk, Zpz_sc00145.1.g00050.1.am.mk, Zpz_sc00145.1.g00090.1.sm.mk,
Zpz_sc00145.1.g00200.1.sm.mkhc, Zpz_sc00145.1.g00250.1.sm.mkhc, Zpz_sc00145.1.g00370.1.sm.mkhc, Zpz_sc00145.1.g00390.1.am.mk, Zpz_sc00145.1.g00400.1.am.mk, Zpz_sc00145.1.g00410.1.am.mk, Zpz_sc00145.1.g00560.1.sm.mkhc, Zpz_sc00146.1.g00100.1.am.mk, Zpz_sc00146.1.g00250.1.am.mk, Zpz_sc00146.1.g00270.1.am.mk, Zpz_sc00146.1.g00380.1.am.mk, Zpz_sc00146.1.g00410.1.sm.mkhc, Zpz_sc00146.1.g00420.1.am.mk, Zpz_sc00146.1.g00450.1.am.mk, Zpz_sc00146.1.g00480.1.am.mk, Zpz_sc00146.1.g00510.1.am.mkhc, Zpz_sc00146.1.g00540.1.sm.mk, Zpz_sc00146.1.g00550.1.sm.mkhc, Zpz_sc00146.1.g00560.1.sm.mk, Zpz_sc00146.1.g00580.1.sm.mkhc, Zpz_sc00146.1.g00590.1.sm.mkhc, Zpz_sc00146.1.g00650.1.sm.mkhc, Zpz_sc00146.1.g00690.1.am.mk, Zpz_sc00147.1.g00040.1.sm.mk, Zpz_sc00147.1.g00090.1.am.mk,
Zpz_sc00147.1.g00180.1.am.mk, Zpz_sc00147.1.g00220.1.am.mk, Zpz_sc00148.1.g00020.1.sm.mk, Zpz_sc00148.1.g00030.1.sm.mk, Zpz_sc00148.1.g00050.1.sm.mkhc, Zpz_sc00148.1.g00060.1.sm.mk, Zpz_sc00148.1.g00080.1.sm.mk, Zpz_sc00148.1.g00090.1.sm.mk, Zpz_sc00148.1.g00100.1.sm.mkhc, Zpz_sc00148.1.g00130.1.sm.mk, Zpz_sc00148.1.g00160.1.sm.mk, Zpz_sc00148.1.g00220.1.am.mk, Zpz_sc00148.1.g00250.1.am.mkhc, Zpz_sc00148.1.g00310.1.sm.mkhc, Zpz_sc00148.1.g00320.1.sm.mk, Zpz_sc00148.1.g00330.1.es.mkhc, Zpz_sc00148.1.g00340.1.am.mkhc, Zpz_sc00148.1.g00350.1.sm.mk, Zpz_sc00148.1.g00360.1.sm.mk, Zpz_sc00148.1.g00380.1.sm.mkhc, Zpz_sc00148.1.g00400.1.am.mkhc, Zpz_sc00148.1.g00410.1.am.mkhc, Zpz_sc00148.1.g00460.1.sm.mkhc, Zpz_sc00148.1.g00490.1.sm.mk, Zpz_sc00148.1.g00510.1.sm.mkhc,
Zpz_sc00148.1.g00520.1.sm.mkhc, Zpz_sc00148.1.g00530.1.sm.mk, Zpz_sc00148.1.g00540.1.sm.mk, Zpz_sc00148.1.g00550.1.sm.mkhc, Zpz_sc00148.1.g00560.1.sm.mk, Zpz_sc00148.1.g00630.1.sm.mkhc, Zpz_sc00148.1.g00640.1.am.mk, Zpz_sc00148.1.g00700.1.sm.mkhc, Zpz_sc00149.1.g00040.1.am.mk, Zpz_sc00149.1.g00260.1.sm.mk, Zpz_sc00149.1.g00270.1.sm.mk, Zpz_sc00149.1.g00280.1.sm.mkhc, Zpz_sc00149.1.g00350.1.am.mk, Zpz_sc00149.1.g00440.1.sm.mk, Zpz_sc00149.1.g00490.1.sm.mkhc, Zpz_sc00149.1.g00570.1.sm.mkhc, Zpz_sc00149.1.g00620.1.am.mk, Zpz_sc00149.1.g00660.1.sm.mkhc, Zpz_sc00150.1.g00050.1.am.mk, Zpz_sc00150.1.g00070.1.am.mkhc, Zpz_sc00150.1.g00220.1.am.mk, Zpz_sc00150.1.g00230.1.am.mk, Zpz_sc00150.1.g00240.1.sm.mk, Zpz_sc00150.1.g00280.1.am.mkhc, Zpz_sc00150.1.g00300.1.sm.mkhc,
Zpz_sc00150.1.g00310.1.sm.mk, Zpz_sc00150.1.g00390.1.am.mk, Zpz_sc00150.1.g00450.1.sm.mkhc, Zpz_sc00150.1.g00460.1.am.mk, Zpz_sc00150.1.g00470.1.am.mk, Zpz_sc00150.1.g00510.1.sm.mkhc, Zpz_sc00151.1.g00020.1.am.mk, Zpz_sc00151.1.g00030.1.am.mk, Zpz_sc00151.1.g00050.1.am.mk, Zpz_sc00151.1.g00150.1.am.mk, Zpz_sc00151.1.g00250.1.es.mkhc, Zpz_sc00151.1.g00370.1.am.mk, Zpz_sc00151.1.g00400.1.sm.mk, Zpz_sc00152.1.g00040.1.sm.mkhc, Zpz_sc00152.1.g00220.1.sm.mkhc, Zpz_sc00152.1.g00270.1.sm.mkhc, Zpz_sc00153.1.g00070.1.sm.mkhc, Zpz_sc00153.1.g00150.1.am.mk, Zpz_sc00153.1.g00160.1.sm.mk, Zpz_sc00153.1.g00190.1.am.mk, Zpz_sc00153.1.g00200.1.sm.mk, Zpz_sc00153.1.g00220.1.am.mk, Zpz_sc00154.1.g00020.1.am.mk, Zpz_sc00154.1.g00110.1.am.mk, Zpz_sc00154.1.g00210.1.sm.mkhc,
Zpz_sc00154.1.g00230.1.sm.mkhc, Zpz_sc00154.1.g00250.1.sm.mk, Zpz_sc00155.1.g00030.1.am.mkhc, Zpz_sc00155.1.g00040.1.am.mk, Zpz_sc00155.1.g00100.1.sm.mk, Zpz_sc00155.1.g00130.1.sm.mk, Zpz_sc00155.1.g00170.1.sm.mkhc, Zpz_sc00155.1.g00190.1.sm.mk, Zpz_sc00155.1.g00200.1.am.mkhc, Zpz_sc00155.1.g00220.1.am.mk, Zpz_sc00155.1.g00280.1.sm.mkhc, Zpz_sc00155.1.g00320.1.am.mk, Zpz_sc00155.1.g00330.1.am.mkhc, Zpz_sc00155.1.g00350.1.am.mk, Zpz_sc00155.1.g00360.1.am.mkhc, Zpz_sc00155.1.g00470.1.am.mk, Zpz_sc00155.1.g00500.1.am.mk, Zpz_sc00155.1.g00550.1.sm.mk, Zpz_sc00155.1.g00570.1.sm.mk, Zpz_sc00156.1.g00130.1.am.mk, Zpz_sc00157.1.g00090.1.sm.mk, Zpz_sc00157.1.g00210.1.sm.mkhc, Zpz_sc00157.1.g00280.1.sm.mkhc, Zpz_sc00157.1.g00290.1.am.mk, Zpz_sc00157.1.g00500.1.sm.mk,
Zpz_sc00157.1.g00510.1.am.mk, Zpz_sc00157.1.g00530.1.sm.mk, Zpz_sc00157.1.g00550.1.am.mk, Zpz_sc00157.1.g00560.1.sm.mkhc, Zpz_sc00157.1.g00600.1.am.mk, Zpz_sc00157.1.g00610.1.sm.mk, Zpz_sc00157.1.g00630.1.am.mkhc, Zpz_sc00157.1.g00690.1.sm.mk, Zpz_sc00157.1.g00720.1.am.mk, Zpz_sc00158.1.g00030.1.am.mk, Zpz_sc00158.1.g00090.1.am.mkhc, Zpz_sc00158.1.g00160.1.am.mk, Zpz_sc00158.1.g00220.1.sm.mkhc, Zpz_sc00158.1.g00250.1.sm.mk, Zpz_sc00158.1.g00270.1.sm.mkhc, Zpz_sc00158.1.g00280.1.sm.mkhc, Zpz_sc00158.1.g00350.1.sm.mk, Zpz_sc00158.1.g00450.1.am.mk, Zpz_sc00158.1.g00460.1.sm.mk, Zpz_sc00158.1.g00550.1.am.mk, Zpz_sc00158.1.g00620.1.sm.mkhc, Zpz_sc00158.1.g00630.1.sm.mk, Zpz_sc00159.1.g00070.1.am.mk, Zpz_sc00160.1.g00020.1.am.mkhc, Zpz_sc00160.1.g00080.1.am.mk,
Zpz_sc00160.1.g00130.1.sm.mkhc, Zpz_sc00160.1.g00140.1.am.mk, Zpz_sc00160.1.g00160.1.sm.mkhc, Zpz_sc00160.1.g00230.1.am.mkhc, Zpz_sc00160.1.g00250.1.sm.mkhc, Zpz_sc00160.1.g00280.1.am.mk, Zpz_sc00160.1.g00290.1.am.mkhc, Zpz_sc00160.1.g00350.1.am.mkhc, Zpz_sc00160.1.g00370.1.sm.mk, Zpz_sc00160.1.g00440.1.am.mk, Zpz_sc00160.1.g00460.1.es.mkhc, Zpz_sc00161.1.g00030.1.sm.mkhc, Zpz_sc00161.1.g00040.1.sm.mkhc, Zpz_sc00161.1.g00130.1.am.mk, Zpz_sc00161.1.g00140.1.am.mkhc, Zpz_sc00161.1.g00210.1.am.mk, Zpz_sc00161.1.g00220.1.sm.mkhc, Zpz_sc00161.1.g00230.1.sm.mkhc, Zpz_sc00161.1.g00240.1.am.mkhc, Zpz_sc00161.1.g00270.1.sm.mkhc, Zpz_sc00161.1.g00440.1.sm.mk, Zpz_sc00161.1.g00470.1.sm.mkhc, Zpz_sc00161.1.g00540.1.am.mk, Zpz_sc00161.1.g00550.1.am.mk, Zpz_sc00161.1.g00610.1.am.mk,
Zpz_sc00162.1.g00130.1.am.mk, Zpz_sc00163.1.g00110.1.am.mk, Zpz_sc00163.1.g00140.1.am.mkhc, Zpz_sc00163.1.g00150.1.sm.mk, Zpz_sc00163.1.g00180.1.sm.mkhc, Zpz_sc00164.1.g00050.1.sm.mkhc, Zpz_sc00164.1.g00100.1.sm.mkhc, Zpz_sc00164.1.g00150.1.am.mk, Zpz_sc00164.1.g00170.1.sm.mk, Zpz_sc00164.1.g00210.1.am.mk, Zpz_sc00164.1.g00220.1.sm.mk, Zpz_sc00164.1.g00240.1.am.mkhc, Zpz_sc00164.1.g00250.1.sm.mk, Zpz_sc00164.1.g00260.1.sm.mkhc, Zpz_sc00164.1.g00350.1.am.mk, Zpz_sc00164.1.g00580.1.am.mk, Zpz_sc00165.1.g00030.1.sm.mkhc, Zpz_sc00165.1.g00040.1.sm.mkhc, Zpz_sc00165.1.g00130.1.sm.mk, Zpz_sc00165.1.g00140.1.am.mk, Zpz_sc00165.1.g00170.1.am.mk, Zpz_sc00165.1.g00190.1.sm.mkhc, Zpz_sc00165.1.g00200.1.sm.mk, Zpz_sc00165.1.g00210.1.sm.mkhc, Zpz_sc00165.1.g00260.1.am.mkhc,
Zpz_sc00165.1.g00360.1.sm.mk, Zpz_sc00165.1.g00370.1.sm.mk, Zpz_sc00165.1.g00380.1.sm.mkhc, Zpz_sc00165.1.g00420.1.sm.mkhc, Zpz_sc00165.1.g00440.1.am.mk, Zpz_sc00165.1.g00520.1.am.mk, Zpz_sc00165.1.g00530.1.sm.mk, Zpz_sc00165.1.g00620.1.am.mk, Zpz_sc00166.1.g00010.1.sm.mk, Zpz_sc00166.1.g00020.1.sm.mk, Zpz_sc00166.1.g00030.1.am.mk, Zpz_sc00166.1.g00100.1.sm.mkhc, Zpz_sc00166.1.g00120.1.am.mk, Zpz_sc00166.1.g00220.1.sm.mkhc, Zpz_sc00166.1.g00230.1.sm.mkhc, Zpz_sc00166.1.g00280.1.am.mk, Zpz_sc00166.1.g00290.1.am.mk, Zpz_sc00166.1.g00300.1.am.mk, Zpz_sc00166.1.g00390.1.am.mk, Zpz_sc00166.1.g00410.1.am.mk, Zpz_sc00167.1.g00010.1.am.mk, Zpz_sc00167.1.g00030.1.sm.mkhc, Zpz_sc00167.1.g00060.1.am.mk, Zpz_sc00167.1.g00080.1.sm.mkhc, Zpz_sc00167.1.g00120.1.sm.mkhc,
Zpz_sc00167.1.g00130.1.am.mk, Zpz_sc00167.1.g00140.1.sm.mkhc, Zpz_sc00167.1.g00160.1.sm.mk, Zpz_sc00167.1.g00220.1.am.mk, Zpz_sc00167.1.g00250.1.am.mk, Zpz_sc00167.1.g00260.1.am.mk, Zpz_sc00167.1.g00340.1.sm.mkhc, Zpz_sc00168.1.g00030.1.sm.mkhc, Zpz_sc00168.1.g00040.1.am.mk, Zpz_sc00168.1.g00100.1.sm.mkhc, Zpz_sc00168.1.g00160.1.am.mk, Zpz_sc00168.1.g00200.1.sm.mkhc, Zpz_sc00168.1.g00220.1.am.mk, Zpz_sc00168.1.g00280.1.sm.mk, Zpz_sc00168.1.g00300.1.sm.mkhc, Zpz_sc00168.1.g00360.1.sm.mk, Zpz_sc00168.1.g00390.1.sm.mkhc, Zpz_sc00168.1.g00430.1.sm.mk, Zpz_sc00168.1.g00460.1.es.mkhc, Zpz_sc00168.1.g00470.1.sm.mkhc, Zpz_sc00168.1.g00480.1.am.mk, Zpz_sc00168.1.g00520.1.sm.mkhc, Zpz_sc00168.1.g00540.1.am.mk, Zpz_sc00168.1.g00580.1.am.mk, Zpz_sc00168.1.g00610.1.sm.mk,
Zpz_sc00168.1.g00640.1.sm.mk, Zpz_sc00168.1.g00700.1.sm.mkhc, Zpz_sc00169.1.g00020.1.am.mkhc, Zpz_sc00169.1.g00050.1.am.mk, Zpz_sc00169.1.g00110.1.sm.mkhc, Zpz_sc00169.1.g00140.1.am.mk, Zpz_sc00169.1.g00150.1.am.mk, Zpz_sc00169.1.g00170.1.sm.mkhc, Zpz_sc00169.1.g00180.1.am.mkhc, Zpz_sc00169.1.g00330.1.sm.mk, Zpz_sc00169.1.g00350.1.am.mk, Zpz_sc00169.1.g00360.1.am.mk, Zpz_sc00169.1.g00430.1.am.mk, Zpz_sc00169.1.g00490.1.am.mk, Zpz_sc00169.1.g00590.1.sm.mkhc, Zpz_sc00171.1.g00100.1.sm.mkhc, Zpz_sc00171.1.g00140.1.sm.mkhc, Zpz_sc00171.1.g00150.1.sm.mkhc, Zpz_sc00171.1.g00190.1.sm.mk, Zpz_sc00171.1.g00200.1.sm.mkhc, Zpz_sc00171.1.g00340.1.am.mkhc, Zpz_sc00171.1.g00350.1.sm.mk, Zpz_sc00171.1.g00360.1.sm.mkhc, Zpz_sc00171.1.g00420.1.am.mk, Zpz_sc00171.1.g00520.1.sm.mkhc,
Zpz_sc00171.1.g00680.1.sm.mkhc, Zpz_sc00172.1.g00030.1.sm.mkhc, Zpz_sc00172.1.g00040.1.am.mk, Zpz_sc00172.1.g00130.1.sm.mkhc, Zpz_sc00172.1.g00140.1.am.mk, Zpz_sc00172.1.g00150.1.sm.mkhc, Zpz_sc00172.1.g00160.1.sm.mk, Zpz_sc00172.1.g00260.1.sm.mkhc, Zpz_sc00172.1.g00290.1.sm.mk, Zpz_sc00172.1.g00330.1.sm.mkhc, Zpz_sc00172.1.g00360.1.am.mkhc, Zpz_sc00172.1.g00450.1.sm.mk, Zpz_sc00172.1.g00500.1.am.mk, Zpz_sc00172.1.g00510.1.am.mk, Zpz_sc00172.1.g00530.1.sm.mk, Zpz_sc00173.1.g00020.1.sm.mk, Zpz_sc00173.1.g00100.1.am.mk, Zpz_sc00174.1.g00080.1.sm.mk, Zpz_sc00174.1.g00100.1.sm.mk, Zpz_sc00174.1.g00120.1.am.mkhc, Zpz_sc00174.1.g00150.1.am.mk, Zpz_sc00174.1.g00180.1.am.mk, Zpz_sc00174.1.g00310.1.am.mkhc, Zpz_sc00174.1.g00320.1.am.mk, Zpz_sc00174.1.g00360.1.sm.mkhc,
Zpz_sc00174.1.g00440.1.sm.mkhc, Zpz_sc00174.1.g00450.1.sm.mkhc, Zpz_sc00174.1.g00460.1.sm.mkhc, Zpz_sc00174.1.g00500.1.am.mkhc, Zpz_sc00174.1.g00590.1.am.mkhc, Zpz_sc00174.1.g00620.1.sm.mkhc, Zpz_sc00175.1.g00030.1.sm.mkhc, Zpz_sc00175.1.g00040.1.am.mk, Zpz_sc00175.1.g00050.1.sm.mk, Zpz_sc00175.1.g00160.1.am.mk, Zpz_sc00175.1.g00170.1.am.mk, Zpz_sc00175.1.g00180.1.sm.mk, Zpz_sc00175.1.g00240.1.am.mk, Zpz_sc00175.1.g00270.1.sm.mkhc, Zpz_sc00175.1.g00340.1.sm.mk, Zpz_sc00175.1.g00440.1.am.mk, Zpz_sc00175.1.g00500.1.sm.mk, Zpz_sc00175.1.g00530.1.am.mk, Zpz_sc00175.1.g00550.1.am.mk, Zpz_sc00175.1.g00580.1.am.mk, Zpz_sc00175.1.g00590.1.am.mk, Zpz_sc00175.1.g00680.1.sm.mk, Zpz_sc00176.1.g00020.1.am.mk, Zpz_sc00177.1.g00150.1.sm.mkhc, Zpz_sc00177.1.g00210.1.am.mkhc,
Zpz_sc00179.1.g00020.1.am.mk, Zpz_sc00179.1.g00030.1.am.mk, Zpz_sc00179.1.g00080.1.sm.mkhc, Zpz_sc00179.1.g00090.1.am.mk, Zpz_sc00179.1.g00130.1.am.mk, Zpz_sc00179.1.g00140.1.sm.mkhc, Zpz_sc00179.1.g00150.1.sm.mk, Zpz_sc00180.1.g00060.1.sm.mkhc, Zpz_sc00180.1.g00070.1.am.mk, Zpz_sc00180.1.g00170.1.sm.mkhc, Zpz_sc00180.1.g00200.1.sm.mkhc, Zpz_sc00180.1.g00220.1.am.mkhc, Zpz_sc00180.1.g00250.1.sm.mkhc, Zpz_sc00180.1.g00290.1.am.mk, Zpz_sc00180.1.g00380.1.sm.mkhc, Zpz_sc00180.1.g00410.1.sm.mk, Zpz_sc00180.1.g00470.1.sm.mk, Zpz_sc00180.1.g00490.1.am.mk, Zpz_sc00180.1.g00510.1.sm.mkhc, Zpz_sc00180.1.g00520.1.sm.mk, Zpz_sc00181.1.g00140.1.am.mk, Zpz_sc00181.1.g00150.1.sm.mkhc, Zpz_sc00181.1.g00210.1.am.mk, Zpz_sc00181.1.g00290.1.am.mk, Zpz_sc00181.1.g00330.1.sm.mkhc,
Zpz_sc00181.1.g00340.1.am.mk, Zpz_sc00181.1.g00350.1.sm.mk, Zpz_sc00181.1.g00440.1.am.mk, Zpz_sc00181.1.g00450.1.sm.mk, Zpz_sc00181.1.g00580.1.am.mk, Zpz_sc00181.1.g00590.1.sm.mk, Zpz_sc00181.1.g00600.1.am.mk, Zpz_sc00181.1.g00610.1.sm.mk, Zpz_sc00182.1.g00010.1.am.mkhc, Zpz_sc00182.1.g00110.1.sm.mk, Zpz_sc00182.1.g00190.1.am.mk, Zpz_sc00183.1.g00030.1.sm.mkhc, Zpz_sc00183.1.g00040.1.sm.mk, Zpz_sc00183.1.g00050.1.am.mk, Zpz_sc00183.1.g00070.1.am.mk, Zpz_sc00183.1.g00080.1.am.mk, Zpz_sc00183.1.g00090.1.sm.mk, Zpz_sc00183.1.g00100.1.sm.mkhc, Zpz_sc00183.1.g00180.1.sm.mkhc, Zpz_sc00183.1.g00220.1.sm.mkhc, Zpz_sc00183.1.g00310.1.sm.mk, Zpz_sc00184.1.g00040.1.sm.mk, Zpz_sc00184.1.g00050.1.sm.mk, Zpz_sc00184.1.g00170.1.am.mk, Zpz_sc00185.1.g00010.1.am.mk,
Zpz_sc00185.1.g00070.1.am.mkhc, Zpz_sc00185.1.g00130.1.am.mk, Zpz_sc00185.1.g00140.1.am.mk, Zpz_sc00185.1.g00150.1.am.mk, Zpz_sc00186.1.g00090.1.am.mk, Zpz_sc00186.1.g00100.1.am.mkhc, Zpz_sc00186.1.g00140.1.am.mk, Zpz_sc00186.1.g00150.1.sm.mkhc, Zpz_sc00186.1.g00230.1.sm.mkhc, Zpz_sc00186.1.g00240.1.sm.mkhc, Zpz_sc00187.1.g00070.1.am.mk, Zpz_sc00187.1.g00110.1.sm.mk, Zpz_sc00187.1.g00130.1.am.mk, Zpz_sc00187.1.g00140.1.am.mk, Zpz_sc00187.1.g00210.1.es.mkhc, Zpz_sc00187.1.g00370.1.es.mkhc, Zpz_sc00187.1.g00390.1.sm.mkhc, Zpz_sc00187.1.g00400.1.am.mk, Zpz_sc00187.1.g00420.1.am.mk, Zpz_sc00187.1.g00510.1.am.mk, Zpz_sc00187.1.g00530.1.sm.mkhc, Zpz_sc00187.1.g00540.1.am.mkhc, Zpz_sc00187.1.g00560.1.sm.mk, Zpz_sc00187.1.g00650.1.am.mk, Zpz_sc00187.1.g00670.1.sm.mkhc,
Zpz_sc00187.1.g00690.1.sm.mk, Zpz_sc00188.1.g00020.1.sm.mk, Zpz_sc00188.1.g00040.1.sm.mkhc, Zpz_sc00188.1.g00240.1.sm.mk, Zpz_sc00188.1.g00250.1.am.mk, Zpz_sc00188.1.g00260.1.am.mk, Zpz_sc00188.1.g00280.1.sm.mk, Zpz_sc00188.1.g00330.1.sm.mkhc, Zpz_sc00188.1.g00380.1.am.mk, Zpz_sc00188.1.g00420.1.am.mk, Zpz_sc00188.1.g00430.1.am.mkhc, Zpz_sc00188.1.g00520.1.sm.mkhc, Zpz_sc00188.1.g00560.1.sm.mk, Zpz_sc00188.1.g00580.1.sm.mkhc, Zpz_sc00188.1.g00600.1.am.mk, Zpz_sc00189.1.g00070.1.sm.mk, Zpz_sc00189.1.g00120.1.am.mk, Zpz_sc00189.1.g00130.1.sm.mk, Zpz_sc00189.1.g00260.1.sm.mkhc, Zpz_sc00190.1.g00020.1.sm.mk, Zpz_sc00190.1.g00130.1.sm.mkhc, Zpz_sc00190.1.g00170.1.am.mkhc, Zpz_sc00190.1.g00240.1.am.mk, Zpz_sc00191.1.g00050.1.am.mk, Zpz_sc00191.1.g00070.1.es.mkhc,
Zpz_sc00192.1.g00040.1.am.mk, Zpz_sc00192.1.g00110.1.sm.mkhc, Zpz_sc00192.1.g00160.1.am.mk, Zpz_sc00192.1.g00190.1.sm.mk, Zpz_sc00192.1.g00200.1.am.mk, Zpz_sc00192.1.g00260.1.sm.mkhc, Zpz_sc00192.1.g00280.1.sm.mk, Zpz_sc00192.1.g00300.1.sm.mkhc, Zpz_sc00192.1.g00360.1.sm.mkhc, Zpz_sc00192.1.g00410.1.sm.mkhc, Zpz_sc00192.1.g00430.1.sm.mk, Zpz_sc00192.1.g00470.1.am.mk, Zpz_sc00193.1.g00100.1.sm.mk, Zpz_sc00194.1.g00020.1.am.mk, Zpz_sc00194.1.g00050.1.am.mk, Zpz_sc00194.1.g00070.1.sm.mk, Zpz_sc00194.1.g00100.1.sm.mkhc, Zpz_sc00194.1.g00110.1.am.mk, Zpz_sc00194.1.g00120.1.sm.mk, Zpz_sc00194.1.g00130.1.sm.mkhc, Zpz_sc00194.1.g00180.1.sm.mk, Zpz_sc00194.1.g00340.1.am.mk, Zpz_sc00194.1.g00350.1.sm.mk, Zpz_sc00194.1.g00420.1.sm.mkhc, Zpz_sc00194.1.g00440.1.sm.mkhc,
Zpz_sc00194.1.g00460.1.am.mk, Zpz_sc00194.1.g00630.1.sm.mk, Zpz_sc00195.1.g00020.1.sm.mkhc, Zpz_sc00195.1.g00030.1.am.mkhc, Zpz_sc00195.1.g00050.1.am.mk, Zpz_sc00195.1.g00110.1.am.mk, Zpz_sc00195.1.g00210.1.am.mk, Zpz_sc00196.1.g00010.1.sm.mk, Zpz_sc00196.1.g00030.1.sm.mkhc, Zpz_sc00196.1.g00040.1.sm.mkhc, Zpz_sc00196.1.g00110.1.am.mk, Zpz_sc00196.1.g00220.1.sm.mkhc, Zpz_sc00196.1.g00250.1.sm.mk, Zpz_sc00196.1.g00280.1.sm.mk, Zpz_sc00196.1.g00330.1.am.mk, Zpz_sc00196.1.g00350.1.sm.mk, Zpz_sc00196.1.g00360.1.sm.mk, Zpz_sc00196.1.g00400.1.am.mk, Zpz_sc00196.1.g00420.1.am.mk, Zpz_sc00196.1.g00460.1.am.mkhc, Zpz_sc00196.1.g00470.1.am.mk, Zpz_sc00196.1.g00480.1.sm.mk, Zpz_sc00196.1.g00500.1.sm.mkhc, Zpz_sc00196.1.g00540.1.sm.mkhc, Zpz_sc00196.1.g00550.1.am.mk,
Zpz_sc00197.1.g00050.1.sm.mk, Zpz_sc00197.1.g00090.1.am.mk, Zpz_sc00197.1.g00120.1.am.mk, Zpz_sc00197.1.g00130.1.sm.mkhc, Zpz_sc00197.1.g00150.1.am.mkhc, Zpz_sc00197.1.g00160.1.sm.mkhc, Zpz_sc00197.1.g00200.1.sm.mk, Zpz_sc00197.1.g00260.1.am.mkhc, Zpz_sc00197.1.g00300.1.sm.mkhc, Zpz_sc00197.1.g00370.1.sm.mk, Zpz_sc00197.1.g00420.1.sm.mk, Zpz_sc00197.1.g00480.1.am.mkhc, Zpz_sc00198.1.g00100.1.sm.mk, Zpz_sc00198.1.g00120.1.am.mkhc, Zpz_sc00198.1.g00160.1.sm.mk, Zpz_sc00199.1.g00010.1.am.mk, Zpz_sc00199.1.g00020.1.am.mk, Zpz_sc00199.1.g00090.1.sm.mk, Zpz_sc00200.1.g00030.1.sm.mkhc, Zpz_sc00200.1.g00040.1.sm.mk, Zpz_sc00200.1.g00080.1.sm.mkhc, Zpz_sc00200.1.g00260.1.sm.mkhc, Zpz_sc00200.1.g00280.1.sm.mkhc, Zpz_sc00200.1.g00310.1.sm.mk, Zpz_sc00200.1.g00380.1.sm.mkhc,
Zpz_sc00200.1.g00390.1.am.mkhc, Zpz_sc00200.1.g00440.1.sm.mkhc, Zpz_sc00200.1.g00460.1.sm.mkhc, Zpz_sc00201.1.g00010.1.sm.mk, Zpz_sc00201.1.g00070.1.sm.mk, Zpz_sc00201.1.g00080.1.am.mk, Zpz_sc00201.1.g00150.1.sm.mkhc, Zpz_sc00201.1.g00170.1.am.mk, Zpz_sc00201.1.g00220.1.sm.mk, Zpz_sc00201.1.g00260.1.am.mk, Zpz_sc00202.1.g00100.1.am.mkhc, Zpz_sc00202.1.g00130.1.am.mk, Zpz_sc00202.1.g00140.1.am.mk, Zpz_sc00205.1.g00020.1.sm.mk, Zpz_sc00205.1.g00070.1.sm.mkhc, Zpz_sc00205.1.g00120.1.am.mkhc, Zpz_sc00206.1.g00020.1.am.mk, Zpz_sc00206.1.g00030.1.sm.mkhc, Zpz_sc00206.1.g00070.1.sm.mkhc, Zpz_sc00206.1.g00100.1.sm.mkhc, Zpz_sc00206.1.g00150.1.sm.mk, Zpz_sc00206.1.g00160.1.am.mk, Zpz_sc00206.1.g00170.1.sm.mkhc, Zpz_sc00206.1.g00250.1.sm.mkhc, Zpz_sc00206.1.g00260.1.am.mk,
Zpz_sc00206.1.g00270.1.am.mk, Zpz_sc00206.1.g00340.1.am.mk, Zpz_sc00206.1.g00360.1.sm.mk, Zpz_sc00206.1.g00430.1.sm.mk, Zpz_sc00206.1.g00440.1.sm.mk, Zpz_sc00206.1.g00450.1.am.mk, Zpz_sc00206.1.g00460.1.sm.mk, Zpz_sc00206.1.g00470.1.sm.mkhc, Zpz_sc00206.1.g00500.1.am.mk, Zpz_sc00207.1.g00010.1.sm.mkhc, Zpz_sc00207.1.g00050.1.sm.mkhc, Zpz_sc00208.1.g00110.1.sm.mk, Zpz_sc00208.1.g00120.1.sm.mkhc, Zpz_sc00208.1.g00130.1.sm.mk, Zpz_sc00208.1.g00140.1.sm.mk, Zpz_sc00208.1.g00160.1.am.mk, Zpz_sc00208.1.g00170.1.am.mk, Zpz_sc00208.1.g00250.1.sm.mkhc, Zpz_sc00208.1.g00290.1.sm.mk, Zpz_sc00208.1.g00300.1.sm.mkhc, Zpz_sc00208.1.g00360.1.sm.mk, Zpz_sc00208.1.g00410.1.sm.mk, Zpz_sc00208.1.g00440.1.am.mk, Zpz_sc00209.1.g00060.1.sm.mkhc, Zpz_sc00209.1.g00160.1.am.mk,
Zpz_sc00209.1.g00190.1.am.mk, Zpz_sc00209.1.g00220.1.am.mkhc, Zpz_sc00209.1.g00230.1.am.mkhc, Zpz_sc00209.1.g00240.1.sm.mk, Zpz_sc00209.1.g00250.1.sm.mkhc, Zpz_sc00209.1.g00260.1.sm.mkhc, Zpz_sc00209.1.g00280.1.sm.mkhc, Zpz_sc00209.1.g00310.1.sm.mkhc, Zpz_sc00209.1.g00320.1.sm.mkhc, Zpz_sc00209.1.g00340.1.am.mk, Zpz_sc00209.1.g00410.1.sm.mk, Zpz_sc00209.1.g00420.1.sm.mkhc, Zpz_sc00209.1.g00450.1.sm.mkhc, Zpz_sc00209.1.g00480.1.am.mk, Zpz_sc00209.1.g00530.1.sm.mk, Zpz_sc00209.1.g00560.1.sm.mk, Zpz_sc00209.1.g00590.1.sm.mkhc, Zpz_sc00209.1.g00600.1.am.mk, Zpz_sc00210.1.g00070.1.sm.mk, Zpz_sc00210.1.g00080.1.am.mk, Zpz_sc00210.1.g00120.1.sm.mkhc, Zpz_sc00210.1.g00150.1.am.mk, Zpz_sc00210.1.g00190.1.sm.mkhc, Zpz_sc00210.1.g00210.1.sm.mkhc, Zpz_sc00210.1.g00250.1.sm.mk
